Cell cycle organisation > mitosis and meiosis > meiotic recombination > meiotic crossover > class I interference-sensitive crossover pathway > DNA helicase (RCK/MER3)
Miscanthus sinensis, MapMan bin assignment (PLAZA 5.0)

Identifier: 13.3.5.5.1.1
Parent bin: Cell cycle organisation > mitosis and meiosis > meiotic recombination > meiotic crossover > class I interference-sensitive crossover pathway

Genes assigned to this bin (2):
- Misin07G407800
- Misin08G201400
